Lysine degradation in Sphingobacterium phlebotomi
Subsystem of 2605433.3 (emmamglass/ProbioticsAndWomensHealth), a genome-scale metabolic model of Sphingobacterium phlebotomi. It holds 3 reactions and 2 genes.
The model file names no subsystems; reactions are grouped by the subsystem or pathway that their identifiers have in BiGG, VMH, KEGG or MetaCyc, so a group may be only a fragment of its pathway.
The model names genes by KEGG entries, such as spsc:E2P86_12825. These are probably homologs, not this organism's own genes.

reaction | equation | compartment | EC | gene rule | PMID
rxn23000_c: Crotonyl-Coa Reductase (Nad+) | NAD + Butyryl-CoA <-> NADH + H+ + Crotonyl-CoA | cytosol | 1.3.1.44, 1.3.8.1 | spsc:E2P86_12825 | -
rxn01729_c: glutarate-semialdehyde:NAD+ oxidoreductase | 5-Oxopentanoate + H2O + NAD <-> Glutarate + NADH + 2 H+ | cytosol | 1.2.1.20 | stha:NCTC11429_02389 | -
rxn39376_c: L-2-Aminoadipate-6-Semialdehyde:Nad+ 6-Oxidoreductase | Allysine + H2O + NAD <-> NADH + 2 H+ + L-2-Aminoadipate | cytosol | - | - | -